Pathway: Inositol phosphate metabolism - Haliotis rubra (blacklip abalone)
KEGG pathway hrj00562
Organism: Haliotis rubra (blacklip abalone) (Eukaryotes > Animals > other Protostomes > Mollusks)
The steps and any description are KEGG's general ones. This genome's genes are matched to them by orthology.
Class: Metabolism > Carbohydrate metabolism

Inositol phosphate metabolism, PI=> PIP2 => Ins(1,4,5)P3 => Ins(1,3,4,5)P4 (module M00130, complete in this genome)
1. 1-Phosphatidyl-D-myo-inositol => 1-Phosphatidyl-1D-myo-inositol 4-phosphate. ATP + 1-Phosphatidyl-D-myo-inositol <=> ADP + 1-Phosphatidyl-1D-myo-inositol 4-phosphate (R03361, EC 2.7.1.67). Catalysed by phosphatidylinositol 4-kinase A: 124267082; phosphatidylinositol 4-kinase type 2: 124258268; phosphatidylinositol 4-kinase B: 124291285.
2. 1-Phosphatidyl-1D-myo-inositol 4-phosphate => 1-Phosphatidyl-D-myo-inositol 4,5-bisphosphate. ATP + 1-Phosphatidyl-1D-myo-inositol 4-phosphate <=> ADP + 1-Phosphatidyl-D-myo-inositol 4,5-bisphosphate (R03469, EC 2.7.1.68). Catalysed by 1-phosphatidylinositol-4-phosphate 5-kinase: 124283883; phosphatidylinositol-4-phosphate 5-kinase-like protein 1: 124278855.
3. 1-Phosphatidyl-D-myo-inositol 4,5-bisphosphate => D-myo-Inositol 1,4,5-trisphosphate. 1-Phosphatidyl-D-myo-inositol 4,5-bisphosphate + H2O <=> D-myo-Inositol 1,4,5-trisphosphate + 1,2-Diacyl-sn-glycerol (R03435, EC 3.1.4.11). Catalysed by phosphatidylinositol phospholipase C, gamma-1: 124256072, 124256074; phosphatidylinositol phospholipase C, delta: 124283970; phosphatidylinositol phospholipase C, beta: 124283735, 124260840; phosphatidylinositol phospholipase C, epsilon: 124255389, 124256118.
4. D-myo-Inositol 1,4,5-trisphosphate => 1D-myo-Inositol 1,3,4,5-tetrakisphosphate. ATP + D-myo-Inositol 1,4,5-trisphosphate <=> ADP + 1D-myo-Inositol 1,3,4,5-tetrakisphosphate (R03433, EC 2.7.1.127). Catalysed by 1D-myo-inositol-triphosphate 3-kinase: 124255256, 124282894.

Inositol phosphate metabolism, Ins(1,3,4)P3 => phytate (module M00132, complete in this genome)
1. 1D-myo-Inositol 1,3,4-trisphosphate => 1D-myo-Inositol 1,3,4,6-tetrakisphosphate. ATP + 1D-myo-Inositol 1,3,4-trisphosphate <=> ADP + 1D-myo-Inositol 1,3,4,6-tetrakisphosphate (R03429, EC 2.7.1.159). Catalysed by inositol-1,3,4-trisphosphate 5/6-kinase / inositol-tetrakisphosphate 1-kinase: 124279382.
2. 1D-myo-Inositol 1,3,4,6-tetrakisphosphate => 1D-myo-Inositol 1,3,4,5,6-pentakisphosphate. ATP + 1D-myo-Inositol 1,3,4,6-tetrakisphosphate <=> ADP + 1D-myo-Inositol 1,3,4,5,6-pentakisphosphate (R03478, EC 2.7.1.140). Catalysed by inositol-polyphosphate multikinase: 124280531, 124282260, 124282261.
3. 1D-myo-Inositol 1,3,4,5,6-pentakisphosphate => Phytic acid. Phytic acid + ADP <=> 1D-myo-Inositol 1,3,4,5,6-pentakisphosphate + ATP (R05202, EC 2.7.1.158). Catalysed by inositol-pentakisphosphate 2-kinase: 124266492.

Inositol phosphate metabolism, Ins(1,3,4,5)P4 => Ins(1,3,4)P3 => myo-inositol (module M00131, partly present)
1. 1D-myo-Inositol 1,3,4,5-tetrakisphosphate => 1D-myo-Inositol 1,3,4-trisphosphate. 1D-myo-Inositol 1,3,4,5-tetrakisphosphate + H2O <=> 1D-myo-Inositol 1,3,4-trisphosphate + Orthophosphate (R03430, EC 3.1.3.56). Catalysed by inositol polyphosphate 5-phosphatase INPP5A: 124274610; inositol polyphosphate 5-phosphatase INPP5J/K: 124286036.
2. 1D-myo-Inositol 1,3,4-trisphosphate => D-myo-Inositol 3,4-bisphosphate. Reaction R03427. No gene is listed for this step.
3. D-myo-Inositol 3,4-bisphosphate => 1D-myo-Inositol 3-phosphate. D-myo-Inositol 3,4-bisphosphate + H2O <=> 1D-myo-Inositol 3-phosphate + Orthophosphate (R04372, EC 3.1.3.66). Catalysed by inositol polyphosphate-4-phosphatase: 124265225.
4. 1D-myo-Inositol 3-phosphate => myo-Inositol. 1D-myo-Inositol 3-phosphate + H2O <=> myo-Inositol + Orthophosphate (R01187, EC 3.1.3.25). Catalysed by myo-inositol-1(or 4)-monophosphatase: 124266356, 124266357, 124259973.

Further reactions
* 1-Phosphatidyl-D-myo-inositol => Inositol 1-phosphate. 1-Phosphatidyl-D-myo-inositol + H2O <=> Inositol 1-phosphate + 1,2-Diacyl-sn-glycerol (R03332, EC 3.1.4.11). Catalysed by phosphatidylinositol phospholipase C, gamma-1: 124256072, 124256074; phosphatidylinositol phospholipase C, delta: 124283970; phosphatidylinositol phospholipase C, beta: 124283735, 124260840; phosphatidylinositol phospholipase C, epsilon: 124255389, 124256118.
* Inositol 1-phosphate => myo-Inositol. Inositol 1-phosphate + H2O <=> myo-Inositol + Orthophosphate (R01185, EC 3.1.3.25). Catalysed by myo-inositol-1(or 4)-monophosphatase: 124266356, 124266357, 124259973.
* myo-Inositol <=> 2,4,6/3,5-Pentahydroxycyclohexanone. myo-Inositol + NAD+ <=> 2,4,6/3,5-Pentahydroxycyclohexanone + NADH + H+ (R01183, EC 1.1.1.18). Catalysed by myo-inositol 2-dehydrogenase / D-chiro-inositol 1-dehydrogenase: 124279080.
* 3-Oxopropanoate => Acetyl-CoA. 3-Oxopropanoate + CoA + NAD+ <=> Acetyl-CoA + CO2 + NADH + H+ (R00705, EC 1.2.1.18, 1.2.1.27). Catalysed by malonate-semialdehyde dehydrogenase (acetylating) / methylmalonate-semialdehyde dehydrogenase: 124289451.
* 3-Oxopropanoate => Acetyl-CoA. 3-Oxopropanoate + CoA + NADP+ <=> Acetyl-CoA + CO2 + NADPH + H+ (R00706, EC 1.2.1.18). Catalysed by malonate-semialdehyde dehydrogenase (acetylating) / methylmalonate-semialdehyde dehydrogenase: 124289451.
* Glycerone phosphate => D-Glyceraldehyde 3-phosphate. D-Glyceraldehyde 3-phosphate <=> Glycerone phosphate (R01015, EC 5.3.1.1). Catalysed by triosephosphate isomerase (TIM): 124257492.
* myo-Inositol => D-Glucuronate. myo-Inositol + Oxygen <=> D-Glucuronate + H2O (R01184, EC 1.13.99.1). Catalysed by inositol oxygenase: 124253995.
* 1-Phosphatidyl-D-myo-inositol => 1-Phosphatidyl-1D-myo-inositol 3-phosphate. ATP + 1-Phosphatidyl-D-myo-inositol <=> ADP + 1-Phosphatidyl-1D-myo-inositol 3-phosphate (R03362, EC 2.7.1.137, 2.7.1.154). Catalysed by phosphatidylinositol 3-kinase: 124255409; phosphatidylinositol-4-phosphate 3-kinase: 124268743.
* 1-Phosphatidyl-1D-myo-inositol 3-phosphate => 1-Phosphatidyl-D-myo-inositol. 1-Phosphatidyl-1D-myo-inositol 3-phosphate + H2O <=> 1-Phosphatidyl-D-myo-inositol + Orthophosphate (R03363, EC 3.1.3.67). Catalysed by phosphatidylinositol-3,4,5-trisphosphate 3-phosphatase and dual-specificity protein phosphatase PTEN: 124278458.
* Phosphatidylinositol-3,4,5-trisphosphate => 1-Phosphatidyl-D-myo-inositol 4,5-bisphosphate. Phosphatidylinositol-3,4,5-trisphosphate + H2O <=> 1-Phosphatidyl-D-myo-inositol 4,5-bisphosphate + Orthophosphate (R04513, EC 3.1.3.67). Catalysed by phosphatidylinositol-3,4,5-trisphosphate 3-phosphatase and dual-specificity protein phosphatase PTEN: 124278458.
* 1-Phosphatidyl-D-myo-inositol 4,5-bisphosphate => 1-Phosphatidyl-1D-myo-inositol 4-phosphate. 1-Phosphatidyl-D-myo-inositol 4,5-bisphosphate + H2O <=> 1-Phosphatidyl-1D-myo-inositol 4-phosphate + Orthophosphate (R04404, EC 3.1.3.36). Catalysed by inositol polyphosphate 5-phosphatase INPP5B/F: 124254568, 124254580; inositol polyphosphate 5-phosphatase INPP5E: 124267433; synaptojanin: 124284894, 124262062.
* 1-Phosphatidyl-1D-myo-inositol 4-phosphate => 1-Phosphatidyl-1D-myo-inositol 3,4-bisphosphate. ATP + 1-Phosphatidyl-1D-myo-inositol 4-phosphate <=> ADP + 1-Phosphatidyl-1D-myo-inositol 3,4-bisphosphate (R05795, EC 2.7.1.154). Catalysed by phosphatidylinositol-4-phosphate 3-kinase: 124268743.
* 1-Phosphatidyl-1D-myo-inositol 3,4-bisphosphate => 1-Phosphatidyl-1D-myo-inositol 3-phosphate. 1-Phosphatidyl-1D-myo-inositol 3,4-bisphosphate + H2O <=> 1-Phosphatidyl-1D-myo-inositol 3-phosphate + Orthophosphate (R07299, EC 3.1.3.66). Catalysed by inositol polyphosphate-4-phosphatase: 124265225.
* 1-Phosphatidyl-1D-myo-inositol 3-phosphate => 1-Phosphatidyl-1D-myo-inositol 3,5-bisphosphate. ATP + 1-Phosphatidyl-1D-myo-inositol 3-phosphate <=> ADP + 1-Phosphatidyl-1D-myo-inositol 3,5-bisphosphate (R05802, EC 2.7.1.150). Catalysed by 1-phosphatidylinositol-3-phosphate 5-kinase: 124253975.
* 1-Phosphatidyl-1D-myo-inositol 3,5-bisphosphate => 1-Phosphatidyl-1D-myo-inositol 5-phosphate. 1-Phosphatidyl-1D-myo-inositol 3,5-bisphosphate + H2O <=> 1-Phosphatidyl-1D-myo-inositol 5-phosphate + Orthophosphate (R10928, EC 3.1.3.95). Catalysed by myotubularin-related protein 1/2: 124274389; myotubularin-related protein 3/4: 124282221; myotubularin-related protein 6/7/8: 124264958; myotubularin-related protein 14: 124258568.
* 1-Phosphatidyl-1D-myo-inositol 5-phosphate => 1-Phosphatidyl-D-myo-inositol 4,5-bisphosphate. ATP + 1-Phosphatidyl-1D-myo-inositol 5-phosphate <=> ADP + 1-Phosphatidyl-D-myo-inositol 4,5-bisphosphate (R05803, EC 2.7.1.149). Catalysed by 1-phosphatidylinositol-5-phosphate 4-kinase: 124275786, 124266256, 124266257.
* 1-Phosphatidyl-D-myo-inositol 4,5-bisphosphate => Phosphatidylinositol-3,4,5-trisphosphate. ATP + 1-Phosphatidyl-D-myo-inositol 4,5-bisphosphate <=> ADP + Phosphatidylinositol-3,4,5-trisphosphate (R04545, EC 2.7.1.153). Catalysed by phosphatidylinositol-4,5-bisphosphate 3-kinase catalytic subunit alpha/beta/delta: 124287241, 124267807, 124267808.
* Phosphatidylinositol-3,4,5-trisphosphate => 1-Phosphatidyl-1D-myo-inositol 3,4-bisphosphate. Phosphatidylinositol-3,4,5-trisphosphate + H2O <=> 1-Phosphatidyl-1D-myo-inositol 3,4-bisphosphate + Orthophosphate (R09827, EC 3.1.3.36, 3.1.3.86). Catalysed by inositol polyphosphate 5-phosphatase INPP5B/F: 124254568, 124254580; phosphatidylinositol-3,4,5-trisphosphate 5-phosphatase 2: 124277307; inositol polyphosphate 5-phosphatase INPP5E: 124267433; synaptojanin: 124284894, 124262062.
* 1-Phosphatidyl-1D-myo-inositol 3,5-bisphosphate => 1-Phosphatidyl-1D-myo-inositol 3-phosphate. 1-Phosphatidyl-1D-myo-inositol 3,5-bisphosphate + H2O <=> 1-Phosphatidyl-1D-myo-inositol 3-phosphate + Orthophosphate (R12124, EC 3.1.3.-). Catalysed by phosphatidylinositol 3,5-bisphosphate 5-phosphatase: 124279155.
* 1-Phosphatidyl-1D-myo-inositol 4-phosphate => 1-Phosphatidyl-D-myo-inositol. 1-Phosphatidyl-1D-myo-inositol 4-phosphate + H2O <=> 1-Phosphatidyl-D-myo-inositol + Orthophosphate (R11680, EC 3.1.3.-). Catalysed by phosphatidylinositol 4-phosphatase: 124264802; phosphatidylinositol 4-phosphatase: 124271669.
* D-myo-Inositol 1,4,5-trisphosphate => 1D-myo-Inositol 1,4-bisphosphate. D-myo-Inositol 1,4,5-trisphosphate + H2O <=> 1D-myo-Inositol 1,4-bisphosphate + Orthophosphate (R03394, EC 3.1.3.56). Catalysed by inositol polyphosphate 5-phosphatase INPP5A: 124274610; inositol polyphosphate 5-phosphatase INPP5J/K: 124286036.
* myo-Inositol 4-phosphate => myo-Inositol. myo-Inositol 4-phosphate + H2O <=> myo-Inositol + Orthophosphate (R01186, EC 3.1.3.25). Catalysed by myo-inositol-1(or 4)-monophosphatase: 124266356, 124266357, 124259973.
* D-myo-Inositol 1,4,5-trisphosphate => 1D-myo-Inositol 1,4,5,6-tetrakisphosphate. ATP + D-myo-Inositol 1,4,5-trisphosphate <=> ADP + 1D-myo-Inositol 1,4,5,6-tetrakisphosphate (R05800, EC 2.7.1.151). Catalysed by inositol-polyphosphate multikinase: 124280531, 124282260, 124282261.
* 1D-myo-Inositol 1,4,5,6-tetrakisphosphate => 1D-myo-Inositol 1,3,4,5,6-pentakisphosphate. ATP + 1D-myo-Inositol 1,4,5,6-tetrakisphosphate <=> ADP + 1D-myo-Inositol 1,3,4,5,6-pentakisphosphate (R05801, EC 2.7.1.151). Catalysed by inositol-polyphosphate multikinase: 124280531, 124282260, 124282261.
* 1D-myo-Inositol 1,3,4,5-tetrakisphosphate => D-myo-Inositol 1,4,5-trisphosphate. 1D-myo-Inositol 1,3,4,5-tetrakisphosphate + H2O <=> D-myo-Inositol 1,4,5-trisphosphate + Orthophosphate (R03434, EC 3.1.3.62). Catalysed by multiple inositol-polyphosphate phosphatase / 2,3-bisphosphoglycerate 3-phosphatase: 124286736.
* 1D-myo-Inositol 1,3,4-trisphosphate => 1D-myo-Inositol 1,3,4,5-tetrakisphosphate. ATP + 1D-myo-Inositol 1,3,4-trisphosphate <=> ADP + 1D-myo-Inositol 1,3,4,5-tetrakisphosphate (R03428, EC 2.7.1.159). Catalysed by inositol-1,3,4-trisphosphate 5/6-kinase / inositol-tetrakisphosphate 1-kinase: 124279382.
* 1D-myo-Inositol 3,4,5,6-tetrakisphosphate <=> 1D-myo-Inositol 1,3,4,5,6-pentakisphosphate. ATP + 1D-myo-Inositol 3,4,5,6-tetrakisphosphate <=> ADP + 1D-myo-Inositol 1,3,4,5,6-pentakisphosphate (R03479, EC 2.7.1.134). Catalysed by inositol-1,3,4-trisphosphate 5/6-kinase / inositol-tetrakisphosphate 1-kinase: 124279382.
* D-Glucose 6-phosphate <=> 1D-myo-Inositol 3-phosphate (R07324, EC 5.5.1.4). Catalysed by myo-inositol-1-phosphate synthase: 124284892, 124262057.
* 1D-chiro-Inositol <=> 1-Keto-D-chiro-inositol. 1D-chiro-Inositol + NAD+ <=> 1-Keto-D-chiro-inositol + NADH + H+ (R09951, EC 1.1.1.369). Catalysed by myo-inositol 2-dehydrogenase / D-chiro-inositol 1-dehydrogenase: 124279080.

Modules complete in this genome
* Inositol phosphate metabolism, PI=> PIP2 => Ins(1,4,5)P3 => Ins(1,3,4,5)P4 (M00130)
* Inositol phosphate metabolism, Ins(1,3,4)P3 => phytate (M00132)
